Styrene degradation - Gluconobacter frateurii
KEGG pathway gfa00643
Organism: Gluconobacter frateurii (Prokaryotes > Bacteria > Alphaproteobacteria > Gluconobacter)
Projected from a reference pathway through KEGG orthologs, so not all of it need apply to this organism.
Class: Metabolism > Xenobiotics biodegradation and metabolism

## Reactions
- Lactoyl-CoA => (S)-Lactate. Lactoyl-CoA + Acetate <=> (S)-Lactate + Acetyl-CoA (R05508, EC 2.8.3.1). Catalysed by propionate CoA-transferase: MKW11_07390.
